Organism: Rattus norvegicus (translated from human by orthology)
Evidence: text mining, prediction, high-throughput screens or automatic expansion of pathway diagrams; not curated as such by hand

Text-mined or predicted regulation:
- Ascl1 (Achaete-scute homolog 1) induces transcription of [this gene product] [ExTRI; PMID 22701667]
- Hnf4a induces transcription of [this gene product] [ExTRI; PMID 16865239]
- Neurod1 (Neurogenic differentiation factor 1) induces transcription of [this gene product] [ExTRI; PMID 22701667]
- Transcription factors without a cited paper, each regulates transcription of [this gene product]: A0A8I5ZMQ8, Esr1, Fos, Gata2, Mitf, Tfap2c [PAZAR, DoRothEA confidence D]; A6JL80, Klf1, Nfe2l1, Nfe2l2 [ReMap, DoRothEA confidence D]; Egr1 [PAZAR, ReMap, DoRothEA confidence B]

Target: Numbl
Identifier: A0A0G2K9C5